Siroheme biosynthesis in Nocardioides humilatus

Class: Porphyrin-containing compound metabolism. Proteins placed by automatic annotation (unreviewed entries).

Sub-pathway: sirohydrochlorin from precorrin-2
Step 1 of 1: precorrin-2 dehydrogenase (EC 1.3.1.76). Genes: cobA (F0U44_19500, A0A5B1L7R8)
  precorrin-2 + NAD(+) = sirohydrochlorin + NADH + 2 H(+) [RHEA:15613]
